Organism: Prasinoderma coloniale
Source: MapMan bin assignment (PLAZA 5.0)

Genes assigned to this bin (3):
- PRCOL_00006967
- PRCOL_00006156
- PRCOL_00006280

MapMan bin: Carbohydrate metabolism > starch metabolism > biosynthesis > starch branching enzyme
Identifier: 3.2.2.5
Parent bin: Carbohydrate metabolism > starch metabolism > biosynthesis
